Menaquinone biosynthesis in Cobetia marina JCM 21022

Genome GCF_001720485.1 (Gammaproteobacteria); 5 of 12 orthologous groups present.

- MenH, 2-succinyl-6-hydroxy-2,4-cyclohexadiene-1-carboxylate synthase (COG0596; EC 4.2.99.20): BFX80_RS10355 (WP_240499536.1, 280 aa), BFX80_RS11600 (WP_084209764.1, 278 aa), BFX80_RS12480 (WP_084209081.1, 318 aa), BFX80_RS12485 (WP_240499568.1, 312 aa), BFX80_RS13520 (WP_157109494.1, 273 aa), BFX80_RS14655 (WP_084209282.1, 290 aa)
  5-enolpyruvoyl-6-hydroxy-2-succinyl-cyclohex-3-ene-1-carboxylate = (1R,6R)-6-hydroxy-2-succinyl-cyclohexa-2,4-diene-1-carboxylate + pyruvate
- MenE/FadK, O-succinylbenzoic acid-CoA ligase (COG0318; EC 6.2.1.26): BFX80_RS04885 (WP_084208094.1, 569 aa), BFX80_RS08625 (WP_084208592.1, 519 aa), BFX80_RS09585 (WP_084208708.1, 552 aa), BFX80_RS14770 (WP_084209294.1, 582 aa)
  2-succinylbenzoate + ATP + CoA = 2-succinylbenzoyl-CoA + AMP + diphosphate
- FadM, 1,4-dihydroxy-2-naphthoyl-CoA hydrolase (COG0824; EC 3.1.2.28): BFX80_RS01515 (WP_084207808.1, 171 aa), BFX80_RS03895 (WP_276204871.1, 205 aa), BFX80_RS03960 (WP_084208007.1, 163 aa), BFX80_RS07315 (WP_084208415.1, 155 aa), BFX80_RS09490 (WP_240499523.1, 149 aa), BFX80_RS15820 (WP_077378853.1, 151 aa)
  1,4-dihydroxy-2-naphthoyl-CoA + H2O = 1,4-dihydroxy-2-naphthoate + CoA + H(+)
- Add, 6-amino-6-deoxyfutalosine deaminase (COG1816; EC 3.5.4.40): BFX80_RS11390 (WP_084208973.1, 799 aa), BFX80_RS11915 (WP_084209768.1, 340 aa)
  6-amino-6-deoxyfutalosine + H2O + H(+) = futalosine + NH4(+)
- MtnN, Futalosine hydrolase (COG0775; EC 3.2.2.26): BFX80_RS05000 (WP_084209640.1, 236 aa)
  futalosine + H2O = dehypoxanthine futalosine + hypoxanthine
Not found in this genome: MenF (COG1169), MenD (COG1165), MenC (COG1441), MenB (COG0447), MenA (COG1575), MqnA (COG1427), MqnD (COG2107)
